EMBL GEMs Rhizobium oryzae CGMCC 1 7048: Polyprenyl Metabolism
Organism: Rhizobium oryzae CGMCC 1 7048
3 reactions and 2 genes.
The model file names no subsystems; reactions are grouped by the subsystem or pathway that their identifiers have in BiGG, VMH, KEGG or MetaCyc, so a group may be only a fragment of its pathway.

1. Decaprenyl synthase, EC 2.5.1.91
   Farnesyl diphosphate + 7 Isopentenyl diphosphate -> 7 Diphosphate + All trans Decaprenyl diphosphate  (cytosol)
   Genes: WP_075627783.1

2. Undecaprenyl-diphosphate synthase
   Isopentenyl diphosphate + All trans Decaprenyl diphosphate -> Diphosphate + Undecaprenyl diphosphate  (cytosol)
   Genes: WP_075627783.1

3. 2C-methyl-D-erythritol 2,4 cyclodiphosphate dehydratase
   2-C-methyl-D-erythritol 2,4-cyclodiphosphate + H+ -> 1-hydroxy-2-methyl-2-(E)-butenyl 4-diphosphate + H2O  (cytosol)
   Genes: WP_075627305.1

Genes: WP_075627783.1, WP_075627305.1